A KEGG organism pathway
Organism: Acromyrmex echinatior (Panamanian leafcutter ant) (Eukaryotes > Animals > Insects > Hymenoptera)
Genes are placed on KEGG's reference pathway by orthology. The organism may not use every step.

## Interactions and regulation (reference wiring, genes placed by orthology)
* vn activates Egfr.
* Egfr activates Shc and dos.
* Shc activates Sos/105153748 [SOS].
* Sos/105153748 [SOS] activates Ras85D.
* Ras85D activates Raf.
* Raf binds 14-3-3zeta.
* Raf phosphorylates Dsor1.
* Dsor1 phosphorylates rl.
* rl inhibits cic, gro/105148445 [GRO]/105148447 [GRO] and aop by phosphorylation.
* rl phosphorylates pnt.
* pnt induces expression of 105144499 [PROX1].
* gro/105148445 [GRO]/105148447 [GRO] represses expression of tll and 105145969 [HKB].
* cic represses expression of tll and 105145969 [HKB].
* aop represses expression of 105144499 [PROX1] and 105148689 [LZ].
* 105148689 [LZ] induces expression of 105144499 [PROX1].
* 105150626 [KEK1] inhibits Egfr.
* 105153861 [TOR] activates Shc, dos and 105154855 [PTPN11].
* 105154855 [PTPN11] activates drk and dos.
* drk activates dos and Sos/105153748 [SOS].
* vap inhibits Ras85D.
* 105143476 [KRN] activates Egfr.
* boss inhibits sev.
* sev activates drk, dos and 105154855 [PTPN11].
* sty inhibits drk.
* sty activates RasGAP1.
* RasGAP1 inhibits Ras85D.
* mts dephosphorylates ksr and Raf.
* ksr binds 14-3-3zeta.
* msk activates rl.
* emb inhibits aop.
* 105153922 [SIAH1]/105149085 [SIAH1] binds 105152154 [TBL1].
* 105153922 [SIAH1]/105149085 [SIAH1] activates eff.
* eff inhibits ttk by ubiquitination.
* ttk represses expression of 105148689 [LZ].
* Src42A phosphorylates Dok.
* Src64B phosphorylates Dok.
* 105146197 [RREB1] inhibits the complex of Jra + 105153227 [FOSLN].
* The complex of Jra + 105153227 [FOSLN] induces expression of 105148754 [BMP4], chic and 105147915 [DUSP10].
* 105147915 [DUSP10] inhibits bsk by dephosphorylation.
* bsk phosphorylates Jra.
* bsk inhibits aop by phosphorylation.
* aop represses expression of 105148754 [BMP4], chic and 105147915 [DUSP10].
* Jra binds 105153227 [FOSLN].
* 105154151 [RAW] inhibits the complex of Jra + 105153227 [FOSLN].
* egr activates wgn.
* wgn activates 105149418 [TRAF6].
* 105149418 [TRAF6] binds 105150983 [MAP3K7].
* 105150983 [MAP3K7] phosphorylates 105151228 [MAP2K7] and 105148189 [MAP2K4].
* 105148189 [MAP2K4] phosphorylates bsk.
* 105151228 [MAP2K7] phosphorylates bsk.
* Rac1/Mtl/105149944 [RAC1] activates msn and 105154544 [MAP3K9].
* msn phosphorylates 105154544 [MAP3K9] and 105150983 [MAP3K7].
* msn binds 105149418 [TRAF6].
* 105154544 [MAP3K9] phosphorylates 105151228 [MAP2K7].
* 105150784 [PPM1B] inhibits 105154544 [MAP3K9] and 105150983 [MAP3K7] by dephosphorylation.
* Cka binds bsk, 105151228 [MAP2K7], Jra and 105153227 [FOSLN].
* CYLD activates 105149418 [TRAF6].
* Tab2 binds 105149418 [TRAF6] and 105150983 [MAP3K7].
* Mekk1 phosphorylates lic.
* lic phosphorylates 105152195 [P38].
* 105152195 [P38] phosphorylates Atf-2 and Mef2.
* 105152195 [P38] indirectly induces expression of bi.
* Atf-2 induces expression of Duox.
* Mef2 induces expression of Sod2.
* Ask1 phosphorylates lic.
* 105150983 [MAP3K7] phosphorylates lic.
* 105154544 [MAP3K9] phosphorylates lic.
* 105148754 [BMP4] activates tkv.
* tkv acts indirectly on 105152195 [P38].

## Genes
* tsl (105149024): torso-like protein [K12377]
* 105148008: uncharacterized protein LOC105148008 isoform X1 [K20227]
* fs(1)N (105154622): uncharacterized protein LOC105154622 [K20228]
* 105153861: tyrosine-protein kinase receptor torso [K12378; EC 2.7.10.1]
* aos (105152594): protein giant-lens [K02104]
* vn (105152791): protein vein [K16690]
* 105143476: uncharacterized protein LOC105143476 [K16691]
* Egfr (105144059): epidermal growth factor receptor isoform X1 [K04361; EC 2.7.10.1]
* 105150626: leucine-rich repeat-containing protein 24 [K20230]
* boss (105146537): protein bride of sevenless isoform X1 [K04623]
* sev (105147610): proto-oncogene tyrosine-protein kinase ROS [K05088; EC 2.7.10.1]
* Shc (105143333): SHC-transforming protein 1 [K06279]
* drk (105148473): protein enhancer of sevenless 2B [K04364]
* dos (105146485): GRB2-associated-binding protein 1 [K20231]
* 105154855: tyrosine-protein phosphatase corkscrew isoform X1 [K07293; EC 3.1.3.48]
* Sos (105146854): protein son of sevenless isoform X1 [K03099]
* 105153748: uncharacterized protein LOC105153748 [K03099]
* sty (105144483): protein sprouty homolog 2 [K17383]
* Ras85D (105154073): GTPase HRas [K07827]
* vap (105154072): ras GTPase-activating protein 1 [K04352]
* RasGAP1 (105151123): ras GTPase-activating protein 3 isoform X1 [K12380]
* Raf (105146178): raf homolog serine/threonine-protein kinase phl isoform X1 [K04365; EC 2.7.11.1]
* 14-3-3zeta (105149561): 14-3-3 protein zeta isoform X1 [K16197]
* mts (105143155): LOW QUALITY PROTEIN: serine/threonine-protein phosphatase 2A catalytic subunit alpha isoform [K04382; EC 3.1.3.16]
* ksr (105144961): kinase suppressor of Ras 1 [K18529; EC 2.7.11.1]
* Dsor1 (105151971): dual specificity mitogen-activated protein kinase kinase dSOR1 [K04368; EC 2.7.12.2]
* rl (105149454): mitogen-activated protein kinase 1 [K04371; EC 2.7.11.24]
* msk (105149609): importin-7 isoform X1 [K20223]
* cic (105145516): putative transcription factor capicua isoform X1 [K20225]
* tll (105149845): nuclear receptor subfamily 2 group E member 1 [K08545]
* gro (105148509): LOW QUALITY PROTEIN: protein groucho-like [K04497]
* 105148445: protein groucho-1-like isoform X1 [K04497]
* 105148447: protein groucho-1-like isoform X1 [K04497]
* 105145969: transcription factor Sp9-like [K12379]
* pnt (105151596): ETS-like protein pointed, isoform P2/D isoform X1 [K02678]
* aop (105142970): ets DNA-binding protein pokkuri [K03211]
* emb (105147382): exportin-1 isoform X1 [K14290]
* ttk (105149689): protein tramtrack, alpha isoform-like isoform X1 [K09237]
* 105153922: E3 ubiquitin-protein ligase SIAH1-like [K04506; EC 2.3.2.27]
* 105149085: uncharacterized protein LOC105149085 [K04506; EC 2.3.2.27]
* 105152154: F-box-like/WD repeat-containing protein TBL1XR1 isoform X1 [K04508]
* eff (105149854): ubiquitin-conjugating enzyme E2-17 kDa [K06689; EC 2.3.2.23]
* 105148689: protein lozenge [K20214]
* 105144499: homeobox protein prospero-like [K20211]
* egr (105152076): uncharacterized protein LOC105152076 isoform X1 [K16678]
* wgn (105150106): uncharacterized protein LOC105150106 [K16679]
* Dok (105149487): docking protein 1 [K20234]
* Src42A (105150569): tyrosine-protein kinase Src42A isoform X1 [K08892; EC 2.7.10.2]
* Src64B (105154274): tyrosine-protein kinase Src64B isoform X1 [K05704; EC 2.7.10.2]
* msn (105143783): serine/threonine-protein kinase mig-15 isoform X1 [K08840; EC 2.7.11.1]
* Rac1 (105144636): ras-related protein Rac1 [K04392]
* Mtl (105146367): ras-related C3 botulinum toxin substrate 1 [K04392]
* 105149944: ras-like GTP-binding protein RhoL [K04392]
* 105149418: TNF receptor-associated factor 6-like [K03175; EC 2.3.2.27]
* CYLD (105149975): ubiquitin carboxyl-terminal hydrolase CYLD [K08601; EC 3.4.19.12]
* Tab2 (105152974): TGF-beta-activated kinase 1 and MAP3K7-binding protein 2 [K04404]
* 105154544: mitogen-activated protein kinase kinase kinase 11-like isoform X1 [K04417; EC 2.7.11.25]
* 105150983: mitogen-activated protein kinase kinase kinase 7-like [K04427; EC 2.7.11.25]
* 105150784: protein phosphatase 1B isoform X1 [K04461; EC 3.1.3.16]
* 105151228: dual specificity mitogen-activated protein kinase kinase 7-like [K04431; EC 2.7.12.2]
* 105148189: dual specificity mitogen-activated protein kinase kinase 4 [K04430; EC 2.7.12.2]
* bsk (105148788): stress-activated protein kinase JNK isoform X1 [K04440; EC 2.7.11.24]
* Cka (105150089): striatin-3 [K17608]
* Jra (105155106): transcription factor AP-1 [K04448]
* 105153227: transcription factor kayak isoform X1 [K09031]
* 105146197: ras-responsive element-binding protein 1 isoform X1 [K20210]
* 105154151: uncharacterized protein LOC105154151 isoform X1 [K20235]
* 105148754: protein decapentaplegic-like [K04662]
* chic (105155053): profilin [K05759]
* 105147915: dual specificity protein phosphatase 10-like [K20216; EC 3.1.3.16, 3.1.3.48]
* tkv (105143402): bone morphogenetic protein receptor type-1B isoform X1 [K13578; EC 2.7.11.30]
* Mekk1 (105143118): mitogen-activated protein kinase kinase kinase 4 [K04428; EC 2.7.11.25]
* Ask1 (105143801): mitogen-activated protein kinase kinase kinase 15 isoform X1 [K04426; EC 2.7.11.25]
* lic (105144410): dual specificity mitogen-activated protein kinase kinase 6 [K04432; EC 2.7.12.2]
* 105152195: mitogen-activated protein kinase 14B-like isoform X1 [K04441; EC 2.7.11.24]
* Atf-2 (105145677): cyclic AMP-dependent transcription factor ATF-2 isoform X1 [K04450]
* Duox (105143353): dual oxidase [K13411; EC 1.6.3.1, 1.11.1.-]
* bi (105145556): LOW QUALITY PROTEIN: optomotor-blind protein [K10176]
* Mef2 (105147057): myocyte-specific enhancer factor 2 isoform X1 [K09260]
* Sod2 (105143328): superoxide dismutase [Mn], mitochondrial [K04564; EC 1.15.1.1]

This pathway is MAPK signaling pathway - fly - Acromyrmex echinatior (Panamanian leafcutter ant).
KEGG pathway aec04013
Class: Environmental Information Processing > Signal transduction

The mitogen-activated protein kinase (MAPK) signaling cascades that are highly conserved from yeast to mammals use protein phosphorylation to convey signals intracellularly, and play a crucial role in mitosis, apoptosis, motility and metabolism. In fruit fly, three major classes of MAPK pathways have been distinguished with little or no redundancy, including extracellular signal-regulated kinase (ERK) / Rolled, c-Jun N-terminal kinase (JNK) / Bsk, and p38 kinase. Signals from growth factors or mitogens are dominantly transduced by the ERK pathway, whereas the JNK and p38 pathways are activated mostly by environmental stresses. The MAPK signaling cascades are typically linked to regulation of gene expression, because transcription factors are often the targets of regulatory phosphorylation events.
